Organism: Corynebacterium spheniscorum. Proteins placed by automatic annotation (unreviewed entries).

Member: phenylacetate--CoA ligase (EC 6.2.1.30). Genes: SAMN05660282_01910 (A0A1I2UJW3)
  2-phenylacetate + ATP + CoA = phenylacetyl-CoA + AMP + diphosphate [RHEA:20956]

Pathway: phenylacetate degradation (aromatic compound metabolism) in Corynebacterium spheniscorum.
